Organism: Pseudoponticoccus marisrubri. Proteins placed by automatic annotation (unreviewed entries).

Sub-pathway: glutathione from L-cysteine and L-glutamate
Step 2 of 2: glutathione synthase (EC 6.3.2.3). Genes: gshB (AVJ23_02395, A0A0W7WQ14)
  gamma-L-glutamyl-L-cysteine + glycine + ATP = glutathione + ADP + phosphate + H(+) [RHEA:13557]

Pathway: glutathione biosynthesis (sulfur metabolism) in Pseudoponticoccus marisrubri.
